Tetracycline biosynthesis in Plasmodium vivax (strain Salvador I)
Subsystem of Path2Models BMID000000140658, a genome-scale metabolic model of Plasmodium vivax (strain Salvador I). It holds 1 reaction and 1 gene.
The model assigns no subsystems; reactions are grouped by the KEGG pathway of their KEGG reaction, so a group may be only a fragment of its pathway. Arrows are two-way because the pipeline did not curate directions.

1. Acetyl-CoA:carbon-dioxide ligase (ADP-forming), EC 6.4.1.2
   H(+) + malonyl-CoA(5-) + ADP + phosphate ⇌ acetyl-CoA(4-) + ATP + bicarbonate  (intracellular)
   Genes: PVX_116985